Lacto-N-neotetraose biosynthesis in Pelistega europaea

Class: Glycan metabolism. Proteins placed by automatic annotation (unreviewed entries).

Other members. Genes: HKX40_07185 (A0A7Y4P4B6)
